# Protein homeostasis > protein quality control > ribosome-associated chaperone activities > co-chaperone (Jjj1)

Organism: Carica papaya
Source: MapMan bin assignment (PLAZA 5.0)

Genes assigned to this bin (1):
- Cpa.g.sc94.53

Identifier: 19.1.2.2
Parent bin: Protein homeostasis > protein quality control > ribosome-associated chaperone activities
